Selenocysteinyl-tRNA(Sec) biosynthesis in Planosporangium flavigriseum

Class: Aminoacyl-tRNA biosynthesis. Proteins placed by automatic annotation (unreviewed entries).

Sub-pathway: selenocysteinyl-tRNA(Sec) from L-seryl-tRNA(Sec) (bacterial route)
Step 1 of 1: L-seryl-tRNA(Sec) selenium transferase (EC 2.9.1.1). Genes: selA (Pfl04_01260, A0A8J3LHB8)
  L-seryl-tRNA(Sec) + selenophosphate + H(+) = L-selenocysteinyl-tRNA(Sec) + phosphate [RHEA:22728]
